A KEGG organism pathway
Organism: Oratosquilla oratoria (Japanese mantis shrimp) (Eukaryotes > Animals > other Arthropods > Crustaceans)
Genes are placed on KEGG's reference pathway by orthology. The organism may not use every step.
Only part of this genome's gene assignments is listed here.

[Genes]
  143023708: small subunit ribosomal RNA [K01979]
  143023104: 5.8S ribosomal RNA [K01986]
  143023706: 5.8S ribosomal RNA [K01986]
  143023713: 5.8S ribosomal RNA [K01986]
  143030110: 5.8S ribosomal RNA [K01986]
  143032411: large ribosomal subunit protein uL1-like [K02863]
  RpL10Ab (143041394): large subunit ribosomal protein L10Ae [K02865]
  RpL11 (143040974): large subunit ribosomal protein L11e [K02868]
  RpL12 (143025581): large subunit ribosomal protein L12e [K02870]
  143026503: large subunit ribosomal protein L12e [K02870]
  RpL13 (143034634): large subunit ribosomal protein L13e [K02873]
  mRpL14 (143040368): large subunit ribosomal protein L14 [K02874]
  RpL14 (143033821): large subunit ribosomal protein L14e [K02875]
  mRpL15 (143041502): large subunit ribosomal protein L15 [K02876]
  RpL18A (143034988): large subunit ribosomal protein L18Ae [K02882]
  RpL18 (143026512): large subunit ribosomal protein L18e [K02883]
  RpL19 (143034463): large subunit ribosomal protein L19e [K02885]
  mRpL20 (143020016): large subunit ribosomal protein L20 [K02887]
  mRpL21 (143026597): large subunit ribosomal protein L21 [K02888]
  mRpL22 (143027555): large subunit ribosomal protein L22 [K02890]
  143024164: large subunit ribosomal protein L22e [K02891]
  mRpL23 (143024870): large subunit ribosomal protein L23 [K02892]
  RpL23A (143023020): large subunit ribosomal protein L23Ae [K02893]
  RpL23 (143020299): large subunit ribosomal protein L23e [K02894]
  RpL24-like (143026236): large subunit ribosomal protein L24e [K02896]
  RpL24 (143038828): large subunit ribosomal protein L24e [K02896]
  RpL26 (143025611): large subunit ribosomal protein L26e [K02898]
  mRpL27 (143037208): large subunit ribosomal protein L27 [K02899]
  RpL27A (143020736): large subunit ribosomal protein L27Ae [K02900]
  RpL27 (143020940): large subunit ribosomal protein L27e [K02901]
  mRpL28 (143028320): large subunit ribosomal protein L28 [K02902]
  RpL28 (143025657): large subunit ribosomal protein L28e [K02903]
  mRpL3 (143032299): large subunit ribosomal protein L3 [K02906]
  RpL32 (143018546): large subunit ribosomal protein L32e [K02912]
  mRpL33 (143024670): large subunit ribosomal protein L33 [K02913]
  143039585: large subunit ribosomal protein L34e [K02915]
  RpL35A (143041822): large subunit ribosomal protein L35Ae [K02917]
  mRpL36 (143018477): large subunit ribosomal protein L36 [K02919]
  RpL36 (143033303): large subunit ribosomal protein L36e [K02920]
  RpL37A (143021870): large subunit ribosomal protein L37Ae [K02921]
  RpL37a (143029820): large subunit ribosomal protein L37e [K02922]
  RpL38 (143026485): large subunit ribosomal protein L38e [K02923]
  RpL40 (143038595): ubiquitin-large subunit ribosomal protein L40e [K02927]
  RpL4 (143029757): large subunit ribosomal protein L4e [K02930]
  RpL6 (143019541): large subunit ribosomal protein L6e [K02934]
  mRpL12 (143038917): large subunit ribosomal protein L7/L12 [K02935]
  RpL7 (143040673): large subunit ribosomal protein L7e [K02937]
  RpL8 (143020912): large subunit ribosomal protein L8e [K02938]
  mRpL9 (143040618): large subunit ribosomal protein L9 [K02939]
  RpL9 (143035180): large subunit ribosomal protein L9e [K02940]
  RpLP0 (143017834): large subunit ribosomal protein LP0 [K02941]
  143020807: large subunit ribosomal protein LP1 [K02942]
  RpLP1 (143038634): large subunit ribosomal protein LP1 [K02942]
  tko (143024846): small subunit ribosomal protein S12 [K02950]
  RpS13 (143035184): small subunit ribosomal protein S13e [K02953]
  mRpS14 (143019705): small subunit ribosomal protein S14 [K02954]
  143033947: small subunit ribosomal protein S14e [K02955]
  RpS15 (143036124): small subunit ribosomal protein S15e [K02958]
  mRpS16 (143040982): small subunit ribosomal protein S16 [K02959]
  RpS16 (143024600): small subunit ribosomal protein S16e [K02960]
  mRpS17 (143018151): small subunit ribosomal protein S17 [K02961]
  143041109: small ribosomal subunit protein eS17-like [K02962]
  mRpS18C (143024758): small subunit ribosomal protein S18 [K02963]
  mRpS18A (143039358): small subunit ribosomal protein S18 [K02963]
  RpS18 (143032367): small subunit ribosomal protein S18e [K02964]
  143028549: small subunit ribosomal protein S19e [K02966]
  mRpS2 (143037955): small subunit ribosomal protein S2 [K02967]
  mRpS21 (143019214): small subunit ribosomal protein S21 [K02970]
  RpS21 (143021764): small subunit ribosomal protein S21e [K02971]
  RpS23 (143037854): small subunit ribosomal protein S23e [K02973]
  RpS24 (143033820): small subunit ribosomal protein S24e [K02974]
  RpS26 (143024652): small subunit ribosomal protein S26e [K02976]
  143035035: small subunit ribosomal protein S28e [K02979]
  RpS29 (143038510): small subunit ribosomal protein S29e [K02980]
  RpS2 (143020024): small subunit ribosomal protein S2e [K02981]
  RpS30 (143022747): small subunit ribosomal protein S30e [K02983]
  RpS3A (143023796): small subunit ribosomal protein S3Ae [K02984]
  RpS4 (143037507): small subunit ribosomal protein S4e [K02987]
  mRpS6 (143034465): small subunit ribosomal protein S6 [K02990]
  RpS6 (143020361): small subunit ribosomal protein S6e [K02991]
  mRpS7 (143026296): small subunit ribosomal protein S7 [K02992]
  RpS7 (143035353): small subunit ribosomal protein S7e [K02993]
  RpS8 (143032320): small subunit ribosomal protein S8e [K02995]
  RpS9 (143036380): small subunit ribosomal protein S9e [K02997]
  143022095: small subunit ribosomal protein SAe [K02998]
  Rack1 (143027834): guanine nucleotide-binding protein subunit beta-2-like 1 protein [K14753]
  143034444: large ribosomal subunit protein mL62 isoform X1 [K15033; EC 3.1.1.29]
  mRpS22 (143027023): small subunit ribosomal protein S22 [K17401]
  mRpS23 (143029921): small subunit ribosomal protein S23 [K17402]
  mRpS25 (143024940): small subunit ribosomal protein S25 [K17404]
  mRpS26 (143033079): small subunit ribosomal protein S26 [K17405]
  143031130: uncharacterized protein LOC143031130 [K17406]
  mRpS28 (143021429): small subunit ribosomal protein S28 [K17407]
  mRpS29 (143019595): small subunit ribosomal protein S29 [K17408]
  mRpS30 (143040396): small subunit ribosomal protein S30 [K17409]
  mRpS31 (143024671): small subunit ribosomal protein S31 [K17410]
  mRpS33 (143021242): small subunit ribosomal protein S33 [K17411]
  mRpS34 (143037848): small subunit ribosomal protein S34 [K17412]
  mRpS35 (143027212): small subunit ribosomal protein S35 [K17413]
  143041046: small subunit ribosomal protein S36 [K17414]
  mRpL38 (143038962): large subunit ribosomal protein L38 [K17419]
  mRpL39 (143037557): large subunit ribosomal protein L39 [K17420]
  mRpL41 (143036771): large subunit ribosomal protein L41 [K17422]
  mRpL42 (143020002): large subunit ribosomal protein L42 [K17423]
  143030691: uncharacterized protein LOC143030691 [K17424]
  mRpL44 (143039922): large subunit ribosomal protein L44 [K17425; EC 3.1.26.-]
  mRpL47 (143022168): large subunit ribosomal protein L47 [K17428]
  mRpL49 (143027657): large subunit ribosomal protein L49 [K17430]
  mRpL50 (143018897): large subunit ribosomal protein L50 [K17431]
  143021073: pentatricopeptide repeat domain-containing protein 3 (small subunit ribosomal protein S39) [K17659]

The pathway described above: Ribosome - Oratosquilla oratoria (Japanese mantis shrimp)
KEGG pathway oot03010
Class: Genetic Information Processing > Translation
